Vesicle trafficking > Golgi-ER retrograde trafficking > Coat protein I (COPI) coatomer machinery > coat protein complex > subunit beta2
Arabidopsis thaliana, MapMan bin assignment (PLAZA 5.0)

Identifier: 22.2.1.1.2
Parent bin: Vesicle trafficking > Golgi-ER retrograde trafficking > Coat protein I (COPI) coatomer machinery > coat protein complex

Genes assigned to this bin (3):
- AT1G52360 (Coatomer, beta' subunit)
- AT1G79990 (coatomer subunit beta-2)
- AT3G15980 (Coatomer, beta' subunit)
